Agmatine biosynthesis in Oxynema aestuarii AP17

Class: Amine and polyamine biosynthesis. Proteins placed by automatic annotation (unreviewed entries).

Sub-pathway: agmatine from L-arginine
Step 1 of 1: arginine decarboxylase (EC 4.1.1.19). Genes: speA (HCG48_10260, A0A6H1U6B1)
  L-arginine + H(+) = agmatine + CO2 [RHEA:17641]
